Organism: Mycobacterium stomatepiae. Proteins placed by automatic annotation (unreviewed entries).

Other members. Genes: pafA (MSTO_03140, A0A7I7Q1L4)

Pathway: protein pupylation (protein modification) in Mycobacterium stomatepiae.
